Organism: Carica papaya
Source: MapMan bin assignment (PLAZA 5.0)

Genes assigned to this bin (7):
Cpa.g.sc1.49, Cpa.g.sc3.73, Cpa.g.sc36.86, Cpa.g.sc8.235, Cpa.g.sc8.254, Cpa.g.sc85.28, Cpa.g.sc96.10

MapMan bin: Chromatin organisation > post-translational histone modification > histone lysine methylation > class-III histone methyltransferase (Trithorax)
Identifier: 12.3.3.4
Parent bin: Chromatin organisation > post-translational histone modification > histone lysine methylation
